# Amphetamine addiction - Cervus canadensis (wapiti)
KEGG pathway ccad05031
Organism: Cervus canadensis (wapiti) (Eukaryotes > Animals > Mammals > Artiodactyla)
Genes are placed on KEGG's reference pathway by orthology. The organism may not use every step.
Class: Human Diseases > Substance dependence

[Interactions and regulation (reference wiring, genes placed by orthology)]
- Dopamine activates DRD1.
- Amfetamine (INN) inhibits MAOA/MAOB.
- PRKCA/PRKCB/PRKCG activates SLC6A3.
- SLC6A3 binds STX1A.
- L-Glutamate activates GRIN1 group (GRIN1, GRIN2A, GRIN2B, GRIN2C, GRIN2D, GRIN3A) and GRIA1 group (GRIA1, GRIA2, GRIA3, GRIA4).
- Calcium cation binds CALM3 group (CALM3, CALM2, CALML4, CALM1, CALML6, 122420753 [CALM], 122445547 [CALM], 122448285 [CALM], 122448900 [CALM], 122453208 [CALM]).
- CALM3 group activates CAMK2D group (CAMK2D, CAMK2B, CAMK2A, CAMK2G, CAMK4).
- CAMK2D group activates CREB1 group (CREB1, ATF2, ATF4, CREB3L4, CREB3L2, CREB3L3, CREB3L1, CREB3, CREB5, ATF6B, 122444829 [ATF4]).
- CREB1 group induces expression of PDYN, ARC and FOS.
- Amfetamine (INN) activates TH.
- Amfetamine (INN) activates CAMK2B group (CAMK2D, CAMK2B, CAMK2A, CAMK2G).
- CAMK2B group activates SLC6A3.
- DRD1 activates 122448612 [GNAS]/122448614 [GNAS]/122454307 [GNAS].
- 122448612 [GNAS]/122448614 [GNAS]/122454307 [GNAS] activates ADCY5.
- ADCY5 activates 3',5'-Cyclic AMP.
- 3',5'-Cyclic AMP activates PRKACB/PRKACA.
- PRKACB/PRKACA activates GRIA1 group, GRIN1 group and CACNA1C/CACNA1D by phosphorylation.
- PPP1CC group (PPP1CC, PPP1CA, PPP1CB, 122435753 [PPP1C], 122440096 [PPP1C]) inhibits CREB1 group by dephosphorylation.
- CALM3 group activates PPP3CA group (PPP3CA, PPP3CC, PPP3CB, PPP3R2, PPP3R1).
- CREB1 group induces expression of FOSB.
- FOSB binds JUN, SIRT1 and HDAC2/HDAC1/122450301 [HDAC1_2].
- FOSB represses expression of FOS.
- SIRT1 represses expression of FOS.
- HDAC2/HDAC1/122450301 [HDAC1_2] represses expression of FOS.

[Genes]
- MAOA (122434832): amine oxidase [flavin-containing] A [K00274; EC 1.4.3.4]
- MAOB (122435330): amine oxidase [flavin-containing] B isoform X1 [K00274; EC 1.4.3.4]
- TH (122430977): tyrosine 3-monooxygenase [K00501; EC 1.14.16.2]
- DDC (122438050): aromatic-L-amino-acid decarboxylase isoform X1 [K01593; EC 4.1.1.28, 4.1.1.105]
- 122420753: calmodulin-1-like [K02183]
- CALM3 (122420755): calmodulin-3 [K02183]
- CALM2 (122441648): calmodulin-2 [K02183]
- CALML4 (122443081): calmodulin-like protein 4 isoform X1 [K02183]
- CALM1 (122443955): calmodulin-1 isoform X1 [K02183]
- 122445547: calmodulin-1 [K02183]
- 122448285: calmodulin-like [K02183]
- 122448900: calmodulin-2/4-like [K02183]
- CALML6 (122451732): LOW QUALITY PROTEIN: calmodulin-like protein 6 [K02183]
- 122453208: calmodulin-1-like [K02183]
- PRKCA (122424748): protein kinase C alpha type isoform X1 [K02677; EC 2.7.11.13]
- DRD1 (122442975): D(1A) dopamine receptor [K04144]
- PRKACB (122436774): cAMP-dependent protein kinase catalytic subunit beta isoform X1 [K04345; EC 2.7.11.11]
- PRKACA (122440547): cAMP-dependent protein kinase catalytic subunit alpha [K04345; EC 2.7.11.11]
- PPP3CA (122422203): serine/threonine-protein phosphatase 2B catalytic subunit alpha isoform isoform X1 [K04348; EC 3.1.3.16]
- PPP3CC (122431708): serine/threonine-protein phosphatase 2B catalytic subunit gamma isoform isoform X1 [K04348; EC 3.1.3.16]
- PPP3CB (122446399): serine/threonine-protein phosphatase 2B catalytic subunit beta isoform isoform X1 [K04348; EC 3.1.3.16]
- ATF4 (122423084): cyclic AMP-dependent transcription factor ATF-4 [K04374]
- 122444829: cyclic AMP-dependent transcription factor ATF-4 [K04374]
- FOS (122443873): proto-oncogene C-Fos [K04379]
- JUN (122436906): transcription factor AP-1 [K04448]
- ATF2 (122453548): cyclic AMP-dependent transcription factor ATF-2 isoform X1 [K04450]
- CAMK2D (122422042): calcium/calmodulin-dependent protein kinase type II subunit delta isoform X1 [K04515; EC 2.7.11.17]
- CAMK2B (122438529): calcium/calmodulin-dependent protein kinase type II subunit beta isoform X1 [K04515; EC 2.7.11.17]
- CAMK2A (122439705): calcium/calmodulin-dependent protein kinase type II subunit alpha isoform X1 [K04515; EC 2.7.11.17]
- CAMK2G (122446388): calcium/calmodulin-dependent protein kinase type II subunit gamma isoform X1 [K04515; EC 2.7.11.17]
- STX1A (122433159): syntaxin-1A isoform X1 [K04560]
- 122448612: guanine nucleotide-binding protein G(s) subunit alpha isoforms short isoform X1 [K04632]
- 122448614: neuroendocrine secretory protein 55 [K04632]
- 122454307: uncharacterized protein LOC122454307 [K04632]
- CACNA1C (122424089): voltage-dependent L-type calcium channel subunit alpha-1C isoform X1 [K04850]
- CACNA1D (122424654): voltage-dependent L-type calcium channel subunit alpha-1D isoform X1 [K04851]
- SLC6A3 (122454559): solute carrier family 6 (neurotransmitter transporter, dopamine) member 3 [K05036]
- GRIA1 (122439666): glutamate receptor 1 isoform X1 [K05197]
- GRIA2 (122453582): glutamate receptor 2 isoform X1 [K05198]
- GRIA3 (122434322): glutamate receptor 3 [K05199]
- GRIA4 (122449928): glutamate receptor 4 isoform X1 [K05200]
- GRIN1 (122442399): glutamate receptor ionotropic, NMDA 1 isoform X1 [K05208]
- GRIN2A (122433444): glutamate receptor ionotropic, NMDA 2A [K05209]
- GRIN2B (122423939): glutamate receptor ionotropic, NMDA 2B [K05210]
- GRIN2C (122435222): glutamate receptor ionotropic, NMDA 2C isoform X1 [K05211]
- GRIN2D (122421596): glutamate receptor ionotropic, NMDA 2D [K05212]
- GRIN3A (122431958): glutamate receptor ionotropic, NMDA 3A [K05213]
- CAMK4 (122439461): calcium/calmodulin-dependent protein kinase type IV [K05869; EC 2.7.11.17]
- CREB1 (122426833): cyclic AMP-responsive element-binding protein 1 isoform X1 [K05870]
- HDAC2 (122422660): histone deacetylase 2 [K06067; EC 3.5.1.98]
- HDAC1 (122426238): histone deacetylase 1 isoform X1 [K06067; EC 3.5.1.98]
- 122450301: LOW QUALITY PROTEIN: histone deacetylase 1-like [K06067; EC 3.5.1.98]
- PPP3R2 (122431959): calcineurin subunit B type 2 [K06268]
- PPP3R1 (122441856): calcineurin subunit B type 1 [K06268]
- PPP1CC (122423576): serine/threonine-protein phosphatase PP1-gamma catalytic subunit [K06269; EC 3.1.3.16]
- PPP1CA (122430818): serine/threonine-protein phosphatase PP1-alpha catalytic subunit [K06269; EC 3.1.3.16]
- 122435753: serine/threonine-protein phosphatase PP1-gamma catalytic subunit-like [K06269; EC 3.1.3.16]
- 122440096: serine/threonine-protein phosphatase PP1-gamma catalytic subunit [K06269; EC 3.1.3.16]
- PPP1CB (122441910): serine/threonine-protein phosphatase PP1-beta catalytic subunit [K06269; EC 3.1.3.16]
- ADCY5 (122444643): adenylate cyclase type 5 [K08045; EC 4.6.1.1]
- SLC18A1 (122432085): MFS transporter, DHA1 family, solute carrier family 18 (vesicular amine transporter), member A1/2 [K08155]
- SLC18A2 (122445885): MFS transporter, DHA1 family, solute carrier family 18 (vesicular amine transporter), member A1/2 [K08155]
- FOSB (122421040): protein FosB [K09029]
- CREB5 (122438446): cyclic AMP-responsive element-binding protein 5 isoform X1 [K09047]
- CREB3L4 (122433265): cyclic AMP-responsive element-binding protein 3-like protein 4 isoform X1 [K09048]
- CREB3L2 (122438693): cyclic AMP-responsive element-binding protein 3-like protein 2 [K09048]
- CREB3L3 (122440234): cyclic AMP-responsive element-binding protein 3-like protein 3 isoform X1 [K09048]
- CREB3L1 (122449620): cyclic AMP-responsive element-binding protein 3-like protein 1 [K09048]
- CREB3 (122452823): cyclic AMP-responsive element-binding protein 3 isoform X1 [K09048]
- ATF6B (122429308): cyclic AMP-dependent transcription factor ATF-6 beta isoform X1 [K09049]
- SIRT1 (122446493): NAD-dependent protein deacetylase sirtuin-1 isoform X1 [K11411; EC 2.3.1.286]
- PDYN (122448075): proenkephalin-B [K15840]
- ARC (122451035): activity-regulated cytoskeleton-associated protein [K15867]
- PRKCB (122433081): protein kinase C beta type isoform X1 [K19662; EC 2.7.11.13]
- PRKCG (122420171): protein kinase C gamma type [K19663; EC 2.7.11.13]
